Organism: Danio rerio

Inferred computationally, by protein orthology, from the curated human pathway; names of forms and residue numbers follow that pathway's proteins.

Steps (the source gives no order):

Reaction 1: NuRD binds TCF19 at G6PC gene
Equation: tcf19l + G6PC gene:H3K4me3 nucleosome + NuRD -> TCF19:NuRD:G6PC gene:H3K4 nucleosome
Compartment: nucleoplasm
Where:
  G6PC gene:H3K4me3 nucleosome = complex of Ghost homologue of G6PC gene, Nucleosome with H3K4me3
  Nucleosome with H3K4me3 = complex of 2 Histone H2A, 2 Me3K5-HIST1H3A (hist2h3ca1), 2 Histone H2B, 2 si:ch1073-159d7.2
  Histone H2A = any of Homologues of HIST1H2AB, Homologues of HIST1H2AJ, zgc:56685 (h2af1al)(2-130), h2ax1(2-129), Homologues of H2AFV
  Homologues of HIST1H2AB = any of si:ch1073-153i20.5, hist1h2a6, si:ch211-113a14.25(2-130), hist1h2a10, hist1h2a1 homologue E7FE07, hist1h2a11 (si:ch1073-159d7.11)(2-130), hist1h2a2 (hist1h2a4), hist1h2a3, h2ax(2-130)
  Homologues of HIST1H2AJ = any of si:ch211-113a14.25(2-128), hist1h2a11 (si:ch1073-159d7.11)(2-128), h2ax(2-128)
  Homologues of H2AFV = any of h2az2b, h2az2a
  Me3K5-HIST1H3A (hist2h3ca1): with N6,N6,N6-trimethyl-L-lysine at 5
  Histone H2B = any of hist2h2l, Homologues of HIST1H2BA
  Homologues of HIST1H2BA = any of si:dkey-23a13.22, HIST1H2BA (zgc:173585), HIST1H2BA (zgc:173587), LOC570661 (zgc:194989), HIST1H2BA homologue R4GE15, si:dkey-261m9.19, si:dkey-261m9.6
  NuRD = complex of HDAC1, HDAC2:MTA1, MTA2, MTA3:RBBP4, RBBP7:MBD2, MBD3:GATAD2A, GATAD2B, cdk2ap2, chd4b
  HDAC1, HDAC2:MTA1, MTA2, MTA3:RBBP4, RBBP7:MBD2, MBD3:GATAD2A, GATAD2B = complex of gatad2ab {sumoylated lysine at 30, sumoylated lysine at 487}, HDAC1, HDAC2:MTA1, MTA2, MTA3:RBBP4,RBBP7, MBD2,MBD3
  HDAC1, HDAC2:MTA1, MTA2, MTA3:RBBP4,RBBP7 = complex of 4 RBBP4,7, 2 MTA1, MTA2, MTA3, 2 HDAC1,HDAC2
  RBBP4,7 = any of RBBP4, RBBP7
  MTA1, MTA2, MTA3 = any of MTA1, MTA2, MTA3
  HDAC1,HDAC2 = any of HDAC1, HDAC2 (hdac1)
  MBD2,MBD3 = any of MBD2, MBD3
  TCF19:NuRD:G6PC gene:H3K4 nucleosome = complex of tcf19l, G6PC gene:H3K4me3 nucleosome, NuRD
References, PMID: 31746185, 29042441
Follows, from another pathway: CHD and CDK2AP subunits are recruited to NuRD

Reaction 2: NuRD deacetylates telomeric nucleosomes
Equation: 2 H2O + NR2C2,NR2F2:ZNF827:NuRD:H4K5,H4K8 Ac telomeric chromatin -> NR2C2,NR2F2:ZNF827:NuRD:telomeric chromatin + 2 acetate
Compartment: nucleoplasm
Catalyst: NR2C2,NR2F2:ZNF827:NuRD:H4K5,H4K8 Ac telomeric chromatin, histone deacetylase activity (active unit: HDAC1,HDAC2) (EC 3.5.1.98)
Where:
  NR2C2,NR2F2:ZNF827:NuRD:H4K5,H4K8 Ac telomeric chromatin = complex of NR2C2, Ghost homologue of ZNF827, Chromatin (H4K5ac, H4K8ac), NuRD
  Chromatin (H4K5ac, H4K8ac) = complex of Ghost homologue of dsDNA, Nucleosome (H4K5ac, H4K8ac)
  Nucleosome (H4K5ac, H4K8ac) = complex of 2 Histone H2A, 2 hist2h3ca1, 2 si:ch1073-159d7.2 {N6-acetyl-L-lysine at 6, N6-acetyl-L-lysine at 9}, 2 Histone H2B
  NR2C2,NR2F2:ZNF827:NuRD:telomeric chromatin = complex of NR2C2, Chromatin, Ghost homologue of ZNF827, NuRD
  Chromatin = complex of DNA, Nucleosome
  Nucleosome = complex of 2 Histone H2A, 2 hist2h3ca1, 2 Histone H2B, 2 si:ch1073-159d7.2
References, PMID: 35790854, 30045876, 26581522, 25150861

Reaction 3: NuRD binds TCF19 at FBP1 gene
Equation: tcf19l + FBP1 gene:H3K4me3 nucleosome + NuRD -> TCF19:NuRD:FBP1 gene:H3K4 nucleosome
Compartment: nucleoplasm
Where:
  FBP1 gene:H3K4me3 nucleosome = complex of Ghost homologue of FBP1 gene, Nucleosome with H3K4me3
  TCF19:NuRD:FBP1 gene:H3K4 nucleosome = complex of tcf19l, FBP1 gene:H3K4me3 nucleosome, NuRD
References, PMID: 29042441, 31746185
Follows, from another pathway: CHD and CDK2AP subunits are recruited to NuRD

Reaction 4: NuRD binds Ikaros family member proteins
Equation: IKZF2 + NuRD -> IKZF1,IKZF2,IKZF3:NuRD
Compartment: nucleoplasm
Where:
  IKZF1,IKZF2,IKZF3:NuRD = complex of IKZF2, NuRD
References, PMID: 10357820, 17681952, 25474253, 7969165, 29278858, 28318487, 10204490, 10970879, 26655717, 9143685, 22080921, 12620233, 9512513, 17646674, 10978333, 8895580
Follows, from another pathway: CHD and CDK2AP subunits are recruited to NuRD

Reaction 5: GATAD2A NuRD binds ZMYND8:ZNF532:ZNF592:ZNF687
Equation: ZMYND8:ZNF532:ZNF592:ZNF687 + NuRD -> ZMYND8:ZNF532:ZNF592:ZNF687:GATAD2A NuRD
Compartment: nucleoplasm
Where:
  ZMYND8:ZNF532:ZNF592:ZNF687 = complex of prkcbp1l, Ghost homologue of ZNF592, znf687b, ZNF532
  ZMYND8:ZNF532:ZNF592:ZNF687:GATAD2A NuRD = complex of ZMYND8:ZNF532:ZNF592:ZNF687, NuRD
References, PMID: 23066101, 30134174, 21620140, 27732854, 25593309, 23201125

Reaction 6: NuRD binds TCF19 at PCK1 gene
Equation: tcf19l + NuRD + PCK1 gene:H3K4me3 nucleosome -> TCF19:NuRD:PCK1 gene:H3K4 nucleosome
Compartment: nucleoplasm
Where:
  PCK1 gene:H3K4me3 nucleosome = complex of Ghost homologue of PCK1 gene, Nucleosome with H3K4me3
  TCF19:NuRD:PCK1 gene:H3K4 nucleosome = complex of tcf19l, NuRD, PCK1 gene:H3K4me3 nucleosome
References, PMID: 31746185, 29042441
Follows, from another pathway: CHD and CDK2AP subunits are recruited to NuRD

Genes (40): A0A2R8QPC3, E7EY65, E7FE07, R4GE15, cdk2ap2, chd4b, gatad2ab, h2af1al, h2ax, h2ax1, h2az2a, h2az2b, hdac1, hist1h2a10, hist1h2a3, hist1h2a4, hist1h2a6, hist2h2l, hist2h3ca1, ikzf2, mbd2, mta1, mta2, nr2c2, prkcbp1l, rbbp4, rbbp7, si:ch1073-153i20.5, si:ch1073-159d7.11, si:ch1073-159d7.2, si:ch211-113a14.25, si:dkey-23a13.22, si:dkey-261m9.19, si:dkey-261m9.6, tcf19l, zgc:173585, zgc:173587, zgc:194989, znf532, znf687b

Name of the pathway: Interaction of NuRD complexes with transcription factors
Reactome R-DRE-9940951

Part of: NuRD complex assembly

References, PMID: 35798615, 38971208